tetrapyrrole biosynthesis I (from glutamate) in Microchloropsis gaditana
Subsystem of 16bestgem Nannochloropsis gaditana, a genome-scale metabolic model of Microchloropsis gaditana. It holds 6 reactions and 15 genes.

1. glutamyl-trna synthetase (GLURS-RXN)
   a tRNAglu + L-glutamate + ATP -> an L-glutamyl-[tRNAGlu] + diphosphate + AMP  (cytosol)
   Genes: (Naga_100070g19) or (Naga_100057g31) or (Naga_100001g200) or (Naga_100018g48) or (Naga_100067g2) or (Naga_100586g1) or (Naga_100003g10)

2. glutamyl-trna reductase (GLUTRNAREDUCT-RXN)
   an L-glutamyl-[tRNAGlu] + NADPH + H+ -> (S)-4-amino-5-oxopentanoate + NADP+ + a tRNAglu  (cytosol)
   Genes: Naga_100125g4

3. glutamate 1-semialdehyde aminotransferase (GSAAMINOTRANS-RXN)
   (S)-4-amino-5-oxopentanoate -> 5-aminolevulinate  (cytosol)
   Genes: Naga_100835g1

4. delta-aminolevulinic acid dehydratase (PORPHOBILSYNTH-RXN)
   2 5-aminolevulinate -> 2 H2O + porphobilinogen + H+  (cytosol)
   Genes: (Naga_100010g65) or (Naga_100381g2) or (Naga_100113g25) or (Naga_100007g88)

5. porphobilinogen deaminase (OHMETHYLBILANESYN-RXN)
   4 porphobilinogen + H2O -> preuroporphyrinogen + 4 ammonium  (cytosol)
   Genes: Naga_100003g83

6. uroporphyrinogen-iii synthase (UROGENIIISYN-RXN)
   preuroporphyrinogen -> uroporphyrinogen-III + H2O  (cytosol)
   Genes: Naga_100040g15

Genes: Naga_100070g19, Naga_100057g31, Naga_100001g200, Naga_100018g48, Naga_100067g2, Naga_100586g1, Naga_100003g10, Naga_100125g4, Naga_100835g1, Naga_100003g83, Naga_100010g65, Naga_100381g2, Naga_100113g25, Naga_100007g88, Naga_100040g15